A KEGG organism pathway
Organism: Thermoleptolyngbya oregonensis (Prokaryotes > Bacteria > Cyanobacteriota > Thermoleptolyngbya)
Projected from a reference pathway through KEGG orthologs, so not all of it need apply to this organism.

## Genes
HNI00_01175: 5-formyltetrahydrofolate cyclo-ligase [K01934; EC 6.3.3.2]
HNI00_05515: 5-formyltetrahydrofolate cyclo-ligase [K01934; EC 6.3.3.2]
HNI00_02725: serine hydroxymethyltransferase [K00600; EC 2.1.2.1]
metH (HNI00_17615): methionine synthase [K00548; EC 2.1.1.13]

Name of this pathway: Folate transport and metabolism - Thermoleptolyngbya oregonensis
KEGG pathway tog04981
Class: Organismal Systems > Digestive system
